Organism: Solanum tuberosum
Source: MapMan bin assignment (Mercator4 v7, UniTato)

1 (4):
Soltu.DM.07G027730, Soltu.DM.02G010550, Soltu.DM.06G019840, Soltu.DM.10G001030

Subgroup 2 (1):
Soltu.DM.09G001630

MapMan bin: 6 > 2 > 2
Identifier: 6.2.2
Parent bin: Nucleotide metabolism > pyrimidines
Child terms with annotated genes: 6 > 2 > 2 > 1 (4); 6 > 2 > 2 > 2 (1)
